Organism: Spirodela polyrhiza
Source: MapMan bin assignment (MapMan store resource 545)

Genes assigned to this bin (1):
- spipo28g0010100

MapMan bin: RNA processing > mRNA silencing > transacting siRNA pathway > DRB4-DRB7.1 dsRNA-binding regulator complex > component DRB7
Identifier: 16.5.1.5.2
Parent bin: RNA processing > mRNA silencing > transacting siRNA pathway > DRB4-DRB7.1 dsRNA-binding regulator complex
